Secondary metabolism > terpenoids > methylerythritol phosphate (MEP) pathway > 1-deoxy-d-xylulose 5-phosphate import > D-xylulose kinase
Dioscorea dumetorum, MapMan bin assignment (PLAZA 5.0)

Identifier: 9.1.2.1.1
Parent bin: Secondary metabolism > terpenoids > methylerythritol phosphate (MEP) pathway > 1-deoxy-d-xylulose 5-phosphate import

Genes assigned to this bin (2):
- DDU222G0036
- DDU565G0260
